# Protein export - Candidatus Methylopumilus planktonicus
KEGG pathway mbat03060
Organism: Candidatus Methylopumilus planktonicus (Prokaryotes > Bacteria > Betaproteobacteria > Methylopumilus)
Genes are placed on KEGG's reference pathway by orthology. The organism may not use every step.
Class: Genetic Information Processing > Folding, sorting and degradation

Genes:
* secY (BN1208_0232): preprotein translocase membrane subunit [K03076]
* secE (BN1208_0198): Protein translocase subunit SecE [K03073]
* BN1208_0459: Preprotein translocase, SecG subunit [K03075]
* secD (BN1208_1131): SecYEG protein translocase auxillary subunit [K03072]
* secF (BN1208_1132): Protein translocase subunit SecF [K03074]
* yajC (BN1208_1130): SecYEG protein translocase auxillary subunit [K03210]
* yidC (BN1208_1405): Membrane protein insertase YidC [K03217]
* secA (BN1208_1149): preprotein translocase subunit, ATPase [K03070; EC 7.4.2.8]
* secB (BN1208_0338): Protein-export protein SecB [K03071]
* ffh (BN1208_1124): Signal Recognition Particle (SRP) component with 4.5S RNA (ffs) [K03106; EC 3.6.5.4]
* BN1208_misc_RNA_6: SRP_bact [K01983]
* ftsY (BN1208_1062): Signal recognition particle receptor FtsY [K03110]
* BN1208_0189: Sec-independent protein translocase protein TatA (fragment) [K03116]
* BN1208_0190: Sec-independent protein translocase protein TatB (fragment) [K03117]
* tatC (BN1208_0191): TatABCE protein translocation system subunit [K03118]
* lepB (BN1208_0990): leader peptidase (signal peptidase I) [K03100; EC 3.4.21.89]
* lspA (BN1208_0331): Lipoprotein signal peptidase [K03101; EC 3.4.23.36]
